Cellular respiration > oxidative phosphorylation > NADH dehydrogenase complex > non-core modules > alpha subcomplex > component NDUFA9
Trochodendron aralioides, MapMan bin assignment (PLAZA 5.0)

Identifier: 2.4.1.4.1.8
Parent bin: Cellular respiration > oxidative phosphorylation > NADH dehydrogenase complex > non-core modules > alpha subcomplex

Genes assigned to this bin (1):
- TAR362G0351
